# Mismatch repair - Actinobacillus suis ATCC 33415
KEGG pathway ass03430
Organism: Actinobacillus suis ATCC 33415 (Prokaryotes > Bacteria > other Gammaproteobacteria > Actinobacillus)
The steps and any description are KEGG's general ones. This genome's genes are matched to them by orthology.
Class: Genetic Information Processing > Replication and repair

Genes
- ASU1_09270: DNA mismatch repair protein MutS [K03555]
- mutL (ASU1_07485): DNA mismatch repair protein [K03572]
- ASU1_05960: DNA mismatch repair protein [K03573]
- uvrD (ASU1_11285): DNA-dependent helicase II [K03657; EC 5.6.2.4]
- sbcB (ASU1_03420): exonuclease I [K01141; EC 3.1.11.1]
- xseA (ASU1_04400): exodeoxyribonuclease VII large subunit [K03601; EC 3.1.11.6]
- ASU1_04345: exodeoxyribonuclease VII small subunit [K03602; EC 3.1.11.6]
- ASU1_02720: single-stranded-DNA-specific exonuclease RecJ [K07462; EC 3.1.-.-]
- ASU1_04250: single-stranded DNA-binding protein [K03111]
- ASU1_04440: single-stranded DNA-binding protein [K03111]
- dnaE (ASU1_05940): DNA polymerase III subunit alpha [K02337; EC 2.7.7.7]
- dnaN (ASU1_00010): DNA polymerase III subunit beta [K02338; EC 2.7.7.7]
- dnaX (ASU1_01375): DNA polymerase III subunit gamma/tau [K02343; EC 2.7.7.7]
- holA (ASU1_05085): DNA polymerase III subunit delta [K02340; EC 2.7.7.7]
- ASU1_08355: DNA polymerase III subunit delta' [K02341; EC 2.7.7.7]
- ASU1_00345: DNA polymerase III subunit epsilon [K02342; EC 2.7.7.7]
- ASU1_10540: DNA polymerase III subunit chi [K02339; EC 2.7.7.7]
- ASU1_11150: DNA polymerase III subunit psi [K02344; EC 2.7.7.7]
- ligA (ASU1_00200): NAD-dependent DNA ligase LigA [K01972; EC 6.5.1.2]
- ASU1_06220: DNA adenine methylase [K06223; EC 2.1.1.72]
